L-kynurenine degradation in Limimaricola cinnabarinus LL-001

Class: Amino-acid degradation. Proteins placed by automatic annotation (unreviewed entries).

Sub-pathway: L-alanine and anthranilate from L-kynurenine
Step 1 of 1: kynureninase (EC 3.7.1.3). Genes: MBELCI_1181 (U3ABS9)
  3-hydroxy-L-kynurenine + H2O = 3-hydroxyanthranilate + L-alanine + H(+) [RHEA:25143]
  L-kynurenine + H2O = anthranilate + L-alanine + H(+) [RHEA:16813]
